Carbohydrate-active enzymes of one genome, by CAZy family (locus or protein name [GenBank protein]).
Glycoside Hydrolases (GH) in 57 proteins; GlycosylTransferases (GT) in 53 proteins; Polysaccharide Lyases (PL) in 3 proteins; Carbohydrate Esterases (CE) in 3 proteins; Carbohydrate-Binding Modules (CBM) in 8 proteins

GH1 (7): NG832_15970 [UYK96636.1]; NG832_19990 [UYK97368.1]; NG832_08170 [UYK98952.1]; NG832_11280 [UYK95795.1]; NG832_08765 [UYK99064.1]; NG832_20865 [UYK99600.1]; NG832_21195 (AscB) [UYK99662.1]
GH2 (2): NG832_14565 [UYK96389.1]; NG832_21300 [UYK99682.1]
GH3 (3): NG832_05630 [UYK98500.1]; NG832_08470 (NagZ) [UYK99009.1]; NG832_09695 (BglX) [UYK99234.1]
GH4 (1): NG832_19755 [UYK99533.1]
GH8 (1): NG832_15615 [UYK96572.1]
GH10 (1): NG832_14380 [UYK96354.1]
GH13 (3): NG832_06845 (TreY) [UYK98717.1]; NG832_04035 (AmyA) [UYK98208.1]; NG832_17530 [UYK96917.1]
GH15 (2): NG832_21535 [UYK99721.1]; NG832_09730 [UYK99241.1]
GH20 (1): NG832_13390 [UYK96175.1]
GH23 (4): NG832_19735 (MltC) [UYK97320.1]; NG832_08280 (EmtA) [UYK98973.1]; NG832_00680 (MltF) [UYK97587.1]; NG832_12640 (SltY) [UYK96046.1]
GH23+CBM50+CBM50 (1): NG832_11770 (MltD) [UYK95883.1]
GH24 (4): NG832_11465 [UYK95826.1]; NG832_18890 [UYK97165.1]; NG832_03670 [UYK98142.1]; NG832_01790 [UYK97791.1]
GH28 (2): NG832_14600 [UYK96395.1]; NG832_10510 [UYK99431.1]
GH31 (2): NG832_18525 [UYK97100.1]; NG832_19465 [UYK97269.1]
GH32 (1): NG832_14545 [UYK99480.1]
GH33 (1): NG832_21040 [UYK99633.1]
GH37 (2): NG832_08240 (TreA) [UYK98965.1]; NG832_19645 [UYK99532.1]
GH43 (1): NG832_12230 [UYK95965.1]
GH51 (1): NG832_02475 [UYK97920.1]
GH73 (1): NG832_08595 (FlgJ) [UYK99034.1]
GH77 (2): NG832_05820 (MalQ) [UYK98535.1]; NG832_17505 (MalQ) [UYK96912.1]
GH102 (1): NG832_20185 (MltA) [UYK97403.1]
GH103 (1): NG832_20490 (MltB) [UYK97461.1]
GH105 (1): NG832_12970 [UYK96104.1]
GH127 (1): NG832_01040 [UYK99318.1]
GH186 (3): NG832_08750 [UYK99411.1]; NG832_02340 [UYK97894.1]; NG832_18630 [UYK97120.1]
GHnc (3): NG832_14185 [UYK96317.1]; NG832_14210 [UYK96322.1]; NG832_08520 (YceG) [UYK99019.1]
GT1 (2): NG832_12155 [UYK95953.1]; NG832_20535 [UYK99542.1]
GT2 (14): NG832_02900 [UYK98000.1]; NG832_16475 [UYK96726.1]; NG832_02975 [UYK98015.1]; NG832_02895 [UYK97999.1]; NG832_04075 [UYK98214.1]; NG832_02980 [UYK98016.1]; NG832_14340 [UYK96347.1]; NG832_15635 (BcsA) [UYK96576.1]; NG832_04070 [UYK98213.1]; NG832_16495 (fragment) [UYK96730.1]; NG832_08745 (MdoH) [UYK99061.1]; NG832_09070 [UYK99118.1]; NG832_21140 (ArnC) [UYK99651.1]; NG832_21475 [UYK99826.1]
GT4 (6): NG832_02905 [UYK98001.1]; NG832_16485 [UYK96728.1]; NG832_02920 [UYK98004.1]; NG832_03015 (fragment) [UYK98023.1]; NG832_02990 [UYK98018.1]; NG832_16510 [UYK99500.1]
GT5 (1): NG832_17470 (GlgA) [UYK96906.1]
GT8 (1): NG832_03230 [UYK98061.1]
GT9 (5): NG832_16540 [UYK96737.1]; NG832_16545 [UYK96738.1]; NG832_16535 (RfaC) [UYK96736.1]; NG832_16530 (RfaF) [UYK96735.1]; NG832_16490 (RfaQ) [UYK96729.1]
GT19 (1): NG832_11895 (LpxB) [UYK95902.1]
GT20 (2): NG832_04255 (OtsA) [UYK98248.1]; NG832_07715 [UYK99401.1]
GT26 (1): NG832_15500 (RffM) [UYK96551.1]
GT28 (1): NG832_12330 (MurG) [UYK95985.1]
GT30 (1): NG832_16480 (WaaA) [UYK96727.1]
GT35 (3): NG832_17475 (GlgP) [UYK96907.1]; NG832_05815 (MalP) [UYK98534.1]; NG832_17500 (MalP) [UYK96911.1]
GT51 (4): NG832_12050 (MrcB) [UYK95933.1]; NG832_13660 (MtgA) [UYK96222.1]; NG832_17590 (MrcA) [UYK96928.1]; NG832_00805 (PbpC) [UYK97611.1]
GT56 (1): NG832_15510 [UYK96553.1]
GT81 (1): NG832_03895 [UYK98182.1]
GT83 (1): NG832_21155 (ArnT) [UYK99654.1]
GT119 (2): NG832_12335 (FtsW) [UYK95986.1]; NG832_10375 (MrdB) [UYK99428.1]
GT120 (1): NG832_15505 (WzyE) [UYK96552.1]
GT121 (1): NG832_03020 [UYK98024.1]
GT122 (1): NG832_02890 [UYK97998.1]
GT129 (1): NG832_02985 [UYK98017.1]
GT138 (1): NG832_21725 [UYK99757.1]
GTnc (1): NG832_05600 [UYK98494.1]
PL1 (1): NG832_06065 [UYK98579.1]
PL4 (1): NG832_06070 [UYK98580.1]
PL38 (1): NG832_11985 [UYK95920.1]
CE4 (1): NG832_11725 (PuuE) [UYK95875.1]
CE9 (1): NG832_10225 (NagA) [UYK95607.1]
CE11 (1): NG832_12300 (LpxC) [UYK95979.1]
CBM48+GH13 (4): NG832_06850 (GlgX) [UYK98718.1]; NG832_17460 (GlgX) [UYK96904.1]; NG832_06840 (TreZ) [UYK98716.1]; NG832_17455 (GlgB) [UYK96903.1]
CBM50 (2): NG832_04440 (MepM) [UYK98282.1]; NG832_20465 (NlpD) [UYK97457.1]
CBM50+CBM50 (1): NG832_18300 (AmiB) [UYK97058.1]

The entry described above is Pantoea stewartii HR3-48.